wax esters biosynthesis I

Organism: Zea mays P39
Source: MaizeGDB_E2P2_P39 E2P2 pathway table (computationally predicted pathway/genome database)

Reaction steps:
1. a long-chain fatty acyl-CoA + 2 NADPH + 2 H+ => a long-chain fatty alcohol + coenzyme A + 2 NADP+ (EC 1.2.1.84; RXN-9344)
   enzyme: alcohol-forming fatty acyl-CoA reductase (NADPH), encoded by Zm00040ab041560, Zm00040ab041570, Zm00040ab041590, Zm00040ab041600, Zm00040ab041610, Zm00040ab187550, Zm00040ab215020, Zm00040ab328170, Zm00040ab427610
2. a long-chain fatty acyl-CoA + a long-chain fatty alcohol => coenzyme A + a long-chain alcohol--long-chain acyl wax ester (EC 2.3.1.75; 2.3.1.75-RXN)
   enzyme: long-chain-alcohol O-fatty-acyltransferase, encoded by Zm00040ab085930, Zm00040ab092880, Zm00040ab167000, Zm00040ab168620, Zm00040ab314270, Zm00040ab429020, Zm00040ab452680

Genes (16): Zm00040ab041560, Zm00040ab041570, Zm00040ab041590, Zm00040ab041600, Zm00040ab041610, Zm00040ab187550, Zm00040ab215020, Zm00040ab328170, Zm00040ab427610, Zm00040ab085930, Zm00040ab092880, Zm00040ab167000, Zm00040ab168620, Zm00040ab314270, Zm00040ab429020, Zm00040ab452680

Identifier: PWY-5884
Synonyms: jojoba wax biosynthesis; liquid seed wax biosynthesis
Pathway class: Fatty Acid and Lipid Biosynthesis
Evidence in the reference record: computational

Summary (from the reference record of this pathway):
Seeds of jojoba, a desert shrub contain an unique lipid or esters of very long-chain fatty acids (18:1, 20:1, 22:1) and long-chain alcohols. It is unique among higher plants in that the seed that has storage lipids in the form of liquid wax [PMID 10712527]. The waxes are produced in developing embryos during seed formation. The commercial interest in cultivating this plant for industrial and pharmaceutical use of its wax has lead to the identification of the biosynthetic pathways and some genes have been cloned. Transgenic technology has enabled the engineering of these genes into other plants with promising results. Several U.S patents exists for the enzymes of this pathway given their potential use in industry [PMID 8742713]. This pathway is carried forward by a alcohol forming FAR (fatty acyl-CoA reductase) that is part of the integral membrane, they carry out the reduction of fatty acyl-CoA to a fatty alcohol by a four-electron transfer [PMID 10712526]. NADH or NADPH are used as cofactors, the reaction proceeds through an aldehyde that is not released. These enzymes are distinct from other soluble FAR's that carry out the reduction in a two step electron transfer yielding an aldehyde and a second step is involved in the formation of an alcohol. Jojoba wax synthase shares protein sequence identity with seven Arabidopsis genes, though none have been isolated yet. Co-expression of the enzyme complement of jojoba KCS, FAR and WS in transgenic Arabidopsis plants resulted in the production of large amounts of wax in the seeds. Wax monoester production in mammals seems to be carried out by enzymes that do not have similarities with the plant wax synthases described in this pathway based on the cloning and characterization of wax synthase from mouse preputial glands [PMID 15220349].
